MapMan bin: Photosynthesis > calvin cycle > ribulose-1,5-bisphosphat carboxylase/oxygenase (RuBisCo) activity > RuBisCo regulation > ATP-dependent activase (RCA)
Species: Solanum lycopersicum
Database: MapMan bin assignment (PLAZA 5.0)
Identifier: 1.2.1.3.2
Parent bin: Photosynthesis > calvin cycle > ribulose-1,5-bisphosphat carboxylase/oxygenase (RuBisCo) activity > RuBisCo regulation

Genes assigned to this bin (2):
- LOC101250725 (ribulose bisphosphate carboxylase/oxygenase activase 1, chloroplastic)
- LOC101249777 (ribulose bisphosphate carboxylase/oxygenase activase, chloroplastic)
